2528037.3 (emmamglass/ProbioticsAndWomensHealth): Exchange and demand reactions
Organism: Eikenella exigua
50 reactions.

Boundary reactions, extracellular, both ways: Tetrathionate; Oxaloacetate; Deoxycytidine; Thyminose; L-Proline; Folate; Thiamin; Fe2+; L-Asparagine; Deoxyguanosine; L-Tryptophan; Riboflavin; L-Histidine; PAN; Ca2+; L-Phenylalanine; Mn2+; Phosphate; L-Tyrosine; Mg; 3-Oxalomalate; L-Valine; L-Methionine; Pyridoxol; L-Leucine; Citrulline; Cl-; Na+; 2-Oxoglutarate; Nicotinamide; BIOT; Co2+; K+; H2O; H+; Sulfite; methymenaquinol 7; L-Alanine; L-Arginine; L-Aspartate; L-Cysteine; L-Glutamine; L-Glutamate; Glycine; L-Isoleucine; L-Lysine; L-Serine; L-Threonine; D-Glucose.
Boundary reactions, cytosol, leaves the system: Biomass.